# Multi-process regulation > circadian clock system > evening element regulation > Evening Complex (EC) > component ELF3

Organism: Triticum turgidum
Source: MapMan bin assignment (PLAZA 5.0)

Genes assigned to this bin (2):
- TRITD1Av1G230270
- TRITD1Bv1G227990

Identifier: 27.1.6.3.2
Parent bin: Multi-process regulation > circadian clock system > evening element regulation > Evening Complex (EC)
